GMP biosynthesis in Hibiscus syriacus

Class: Purine metabolism. Proteins placed by automatic annotation (unreviewed entries).

Sub-pathway: GMP from XMP (L-Gln route)
Step 1 of 1: GMP synthase (glutamine-hydrolyzing) (EC 6.3.5.2). Genes: F3Y22_tig00111806pilonHSYRG00009 (A0A6A2XC20), F3Y22_tig00002193pilonHSYRG00262 (A0A6A3CV75)
  XMP + L-glutamine + ATP + H2O = GMP + L-glutamate + AMP + diphosphate + 2 H(+) [RHEA:11680]

Not placed at a step:
Other members. Genes: F3Y22_tig00111467pilonHSYRG00072 (A0A6A2YF66)
